# Viral life cycle - HIV-1 - Mycolicibacter heraklionensis
KEGG pathway mher03250
Organism: Mycolicibacter heraklionensis (Prokaryotes > Bacteria > Actinomycetota > Mycolicibacter)
Derived from the reference map by orthology, which does not show that the pathway is active here.
Class: Genetic Information Processing > Information processing in viruses

## Genes
K3U94_00055: peptidylprolyl isomerase [K03767; EC 5.2.1.8]
